Organism: Ascobolus immersus RN42. Proteins placed by automatic annotation (unreviewed entries).

Sub-pathway: UDP-alpha-D-glucuronate from UDP-alpha-D-glucose
Step 1 of 1: UDP-glucose 6-dehydrogenase (EC 1.1.1.22). Genes: BJ508DRAFT_38627 (A0A3N4IEB5)
  UDP-alpha-D-glucose + 2 NAD(+) + H2O = UDP-alpha-D-glucuronate + 2 NADH + 3 H(+) [RHEA:23596]

Pathway: UDP-alpha-D-glucuronate biosynthesis (nucleotide-sugar biosynthesis) in Ascobolus immersus RN42.
